Organism: Algoriphagus antarcticus. Proteins placed by automatic annotation (unreviewed entries).

Sub-pathway: glutaryl-CoA from L-lysine
Step 6 of 6: dihydrolipoyllysine-residue succinyltransferase (EC 2.3.1.61). Genes: C8N25_11448 (A0A3E0DPB9)
  N(6)-[(R)-dihydrolipoyl]-L-lysyl-[protein] + succinyl-CoA = N(6)-[(R)-S(8)-succinyldihydrolipoyl]-L-lysyl-[protein] + CoA [RHEA:15213]

Pathway: L-lysine degradation via saccharopine pathway (amino-acid degradation) in Algoriphagus antarcticus.
